Organism: Anaeromyxobacter diazotrophicus. Proteins placed by automatic annotation (unreviewed entries).

Sub-pathway: AMP from ADP
Step 1 of 1: adenylate kinase (EC 2.7.4.3). Genes: adk (AMYX_30780, A0A7I9VQU1)
  AMP + ATP = 2 ADP [RHEA:12973]

Sub-pathway: AMP from adenine
Step 1 of 1: adenine phosphoribosyltransferase (EC 2.4.2.7). Genes: apt (AMYX_01040, A0A7I9VG54)
  AMP + diphosphate = 5-phospho-alpha-D-ribose 1-diphosphate + adenine [RHEA:16609]

Pathway: AMP biosynthesis via salvage pathway (purine metabolism) in Anaeromyxobacter diazotrophicus.
